Pathway: Homologous recombination - Scandinavium goeteborgense
KEGG pathway sgoe03440
Organism: Scandinavium goeteborgense (Prokaryotes > Bacteria > Enterobacteria > Scandinavium)
The steps and any description are KEGG's general ones. This genome's genes are matched to them by orthology.
Class: Genetic Information Processing > Replication and repair

Genes:
- recJ (A8O29_004540): single-stranded-DNA-specific exonuclease RecJ [K07462; EC 3.1.-.-]
- ssb1 (A8O29_021010): single-stranded DNA-binding protein SSB1 [K03111]
- recF (A8O29_000765): DNA replication/repair protein RecF [K03629]
- recO (A8O29_006015): DNA repair protein RecO [K03584]
- recR (A8O29_017510): recombination protein RecR [K06187]
- recA (A8O29_005195): recombinase RecA [K03553]
- polA (A8O29_022300): DNA polymerase I [K02335; EC 2.7.7.7]
- ruvA (A8O29_009195): Holliday junction branch migration protein RuvA [K03550]
- ruvB (A8O29_009200): Holliday junction branch migration DNA helicase RuvB [K03551; EC 5.6.2.4]
- ruvC (A8O29_009185): crossover junction endodeoxyribonuclease RuvC [K01159; EC 3.1.21.10]
- recG (A8O29_001005): ATP-dependent DNA helicase RecG [K03655; EC 5.6.2.4]
- recB (A8O29_004830): exodeoxyribonuclease V subunit beta [K03582; EC 3.1.11.5]
- recC (A8O29_004820): exodeoxyribonuclease V subunit gamma [K03583; EC 3.1.11.5]
- recD (A8O29_004835): exodeoxyribonuclease V subunit alpha [K03581; EC 3.1.11.5]
- dnaE (A8O29_018680): DNA polymerase III subunit alpha [K02337; EC 2.7.7.7]
- dnaN (A8O29_000760): DNA polymerase III subunit beta [K02338; EC 2.7.7.7]
- dnaX (A8O29_017535): DNA polymerase III subunit gamma/tau [K02343; EC 2.7.7.7]
- holA (A8O29_016325): DNA polymerase III subunit delta [K02340; EC 2.7.7.7]
- holB (A8O29_014205): DNA polymerase III subunit delta' [K02341; EC 2.7.7.7]
- dnaQ (A8O29_018520): DNA polymerase III subunit epsilon [K02342; EC 2.7.7.7]
- A8O29_012635: DNA polymerase III subunit theta [K02345; EC 2.7.7.7]
- A8O29_009285: DNA polymerase III subunit theta [K02345; EC 2.7.7.7]
- holC (A8O29_019990): DNA polymerase III subunit chi [K02339; EC 2.7.7.7]
- A8O29_019690: DNA polymerase III subunit psi [K02344; EC 2.7.7.7]
- priA (A8O29_022020): primosomal protein N' [K04066; EC 5.6.2.4]
- priB (A8O29_020350): primosomal replication protein N [K02686]
- priC (A8O29_017550): primosomal replication protein N'' [K04067]
- dnaT (A8O29_019770): primosomal protein DnaT [K02317]
